Organism: Noviherbaspirillum sedimenti. Proteins placed by automatic annotation (unreviewed entries).

Sub-pathway: (S)-dihydroorotate from bicarbonate
Step 1 of 3: carbamoyl-phosphate synthase (glutamine-hydrolyzing) (EC 6.3.5.5); glutaminase (EC 3.5.1.2). Genes: carA (D3878_03190, A0A3A3GIH0)
  hydrogencarbonate + L-glutamine + 2 ATP + H2O = carbamoyl phosphate + L-glutamate + 2 ADP + phosphate + 2 H(+) [RHEA:18633]
  L-glutamine + H2O = L-glutamate + NH4(+) [RHEA:15889]
Step 1 of 3: carbamoyl-phosphate synthase (glutamine-hydrolyzing) (EC 6.3.5.5); carbamoyl-phosphate synthase (ammonia) (EC 6.3.4.16). Genes: carB (D3878_03195, A0A3A3FYK4)
  hydrogencarbonate + L-glutamine + 2 ATP + H2O = carbamoyl phosphate + L-glutamate + 2 ADP + phosphate + 2 H(+) [RHEA:18633]
  hydrogencarbonate + NH4(+) + 2 ATP = carbamoyl phosphate + 2 ADP + phosphate + 2 H(+) [RHEA:18029]
Step 2 of 3: aspartate carbamoyltransferase (EC 2.1.3.2). Genes: pyrB (D3878_21020, A0A3A3G7G5)
  carbamoyl phosphate + L-aspartate = N-carbamoyl-L-aspartate + phosphate + H(+) [RHEA:20013]
Step 3 of 3: dihydroorotase (EC 3.5.2.3). Genes: pyrC (D3878_12200, A0A3A3G7J0)
  (S)-dihydroorotate + H2O = N-carbamoyl-L-aspartate + H(+) [RHEA:24296]

Sub-pathway: orotate from (S)-dihydroorotate (quinone route)
Step 1 of 1: dihydroorotate dehydrogenase (quinone) (EC 1.3.5.2). Genes: pyrD (D3878_08470, A0A3A3G9F6)
  (S)-dihydroorotate + a quinone = orotate + a quinol [RHEA:30187]

Sub-pathway: UMP from orotate
Step 1 of 2: orotate phosphoribosyltransferase (EC 2.4.2.10). Genes: pyrE (D3878_16890, A0A3A3G936)
  orotidine 5'-phosphate + diphosphate = orotate + 5-phospho-alpha-D-ribose 1-diphosphate [RHEA:10380]
Step 2 of 2: orotidine-5'-phosphate decarboxylase (EC 4.1.1.23). Genes: pyrF (D3878_21580, A0A3A3GB38)
  orotidine 5'-phosphate + H(+) = UMP + CO2 [RHEA:11596]

Pathway: UMP biosynthesis via de novo pathway (pyrimidine metabolism) in Noviherbaspirillum sedimenti.
